One subsystem of AGORA2 Mobiluncus curtisii ATCC 51333, a genome-scale metabolic model of Mobiluncus curtisii ATCC 51333, version 2.01: 8 reactions and 15 genes.
Reactions are grouped by the subsystem they have in other AGORA2 strains.

reaction | equation | compartment | EC | gene rule | PMID
3, 4-Dihydroxyphenylethyleneglycol:NAD+ Oxidoreductase | 3,4-Dihydroxymandelaldehyde + H+ + NADH ⇌ 3,4-Dihydroxyphenylethyleneglycol + NAD+ | cytoplasm | 1.1.1.1 | HMPREF0388_RS00030 or WP_004008622.1 | -
2-hydroxyhepta-2,4-diene-1,7-dioate isomerase | 2-Hydroxyhepta-2-4-dienedioate ⇌ 2-Oxohept-3-ene-1,7-dioate | cytoplasm | 4.1.1.68 | WP_004009129.1 | -
Arogenate dehydrogenase (NAD+) | L-Arogenate + NAD+ ⇌ CO2 + NADH + L-tyrosine | cytoplasm | 1.3.1.43 | 887326.3.1664_22.peg | -
Arogenate dehydrogenase (NADP+) | L-Arogenate + NADP+ ⇌ CO2 + NADPH + L-tyrosine | cytoplasm | 1.3.1.78 | HMPREF0388_RS05335 | -
Tyrosine Transaminase | 2-Oxoglutarate + L-tyrosine ⇌ 3-(4-hydroxyphenyl)pyruvate + L-glutamate | cytoplasm | 2.6.1.1, 2.6.1.5, 2.6.1.57, 2.6.1.9 | 887326.3.1251_21.peg or 887326.3.327_20.peg | -
3-Maleylpyruvate cis-trans-isomerase | Maleylpyruvate ⇌ 3-Fumarylpyruvate | cytoplasm | - | WP_004007948.1 | -
PrephenateNADP+ oxidoreductase(decarboxylating) | NADP+ + Prephenate → 3-(4-hydroxyphenyl)pyruvate + CO2 + NADPH | cytoplasm | 1.3.1.13 | WP_004009510.1 | -
ATP:[protein]-L-tyrosine O-phosphotransferase (receptor-type) | ATP + H+ + Protein tyrosine ⇌ Protein Tyrosine Phosphate + ADP | cytoplasm | - | WP_036368519.1 or WP_004009696.1 or WP_004007549.1 or WP_004009781.1 or WP_004007547.1 or WP_004009029.1 | -

Subsystem: Tyrosine metabolism